Organism: Aspergillus neoniger CBS 115656. Proteins placed by automatic annotation (unreviewed entries).

Member: molybdopterin synthase sulfurtransferase (EC 2.8.1.11); molybdopterin-synthase adenylyltransferase (EC 2.7.7.80). Genes: uba4 (BO87DRAFT_345640, A0A318Y3U2)
  [molybdopterin-synthase sulfur-carrier protein]-C-terminal Gly-Gly-AMP + S-sulfanyl-L-cysteinyl-[cysteine desulfurase] + AH2 = [molybdopterin-synthase sulfur-carrier protein]-C-terminal-Gly-aminoethanethioate + L-cysteinyl-[cysteine desulfurase] + A + AMP + 2 H(+) [RHEA:48612]
  [molybdopterin-synthase sulfur-carrier protein]-C-terminal Gly-Gly + ATP + H(+) = [molybdopterin-synthase sulfur-carrier protein]-C-terminal Gly-Gly-AMP + diphosphate [RHEA:43616]
Member: tRNA carboxymethyluridine synthase (EC 2.3.1.311). Genes: BO87DRAFT_360183 (A0A318YHI4)
  uridine(34) in tRNA + acetyl-CoA + S-adenosyl-L-methionine + H2O = 5-(carboxymethyl)uridine(34) in tRNA + 5'-deoxyadenosine + L-methionine + CoA + 2 H(+) [RHEA:61020]
Other members. Genes: BO87DRAFT_380834 (A0A318Y5H2), BO87DRAFT_346199 (A0A318Y8S9), NCS2 (BO87DRAFT_399159, A0A318YGL1), BO87DRAFT_90312 (A0A318YH18), BO87DRAFT_354986 (A0A318YUE8), BO87DRAFT_383242 (A0A318YVV4), NCS6 (BO87DRAFT_374313, A0A318ZL21)

Pathway: 5-methoxycarbonylmethyl-2-thiouridine-tRNA biosynthesis (trna modification) in Aspergillus neoniger CBS 115656.
